Organism: Ditibartonella apis. Proteins placed by automatic annotation (unreviewed entries).

Member: preQ1 synthase (EC 1.7.1.13). Genes: queF (PEB0149_002370, A0A1R0F785)
  7-aminomethyl-7-carbaguanine + 2 NADP(+) = 7-cyano-7-carbaguanine + 2 NADPH + 3 H(+) [RHEA:13409]
Member: tRNA-guanosine(34) preQ1 transglycosylase (EC 2.4.2.29). Genes: tgt (PEB0149_000740, A0A1R0F6T2)
  7-aminomethyl-7-carbaguanine + guanosine(34) in tRNA = 7-aminomethyl-7-carbaguanosine(34) in tRNA + guanine [RHEA:24104]
Member: S-adenosylmethionine:tRNA ribosyltransferase-isomerase (EC 2.4.99.17). Genes: queA (PEB0149_000730, A0A1R0F6S8)
  7-aminomethyl-7-carbaguanosine(34) in tRNA + S-adenosyl-L-methionine = epoxyqueuosine(34) in tRNA + adenine + L-methionine + 2 H(+) [RHEA:32155]

Pathway: tRNA-queuosine biosynthesis (trna modification) in Ditibartonella apis.
